Organism: Paracoccus haematequi. Proteins placed by automatic annotation (unreviewed entries).

Sub-pathway: FAD from FMN
Step 1 of 1: FAD synthase (EC 2.7.7.2); riboflavin kinase (EC 2.7.1.26). Genes: ribF (PARHAE_01281, A0A3S4ER40)
  FMN + ATP + H(+) = FAD + diphosphate [RHEA:17237]
  riboflavin + ATP = FMN + ADP + H(+) [RHEA:14357]

Pathway: FAD biosynthesis (cofactor biosynthesis) in Paracoccus haematequi.
